Adenosylcobalamin biosynthesis in Methylorubrum rhodinum

Class: Cofactor biosynthesis. Proteins placed by automatic annotation (unreviewed entries).

Sub-pathway: cob(II)yrinate a,c-diamide from precorrin-2 (aerobic route)
Step 9 of 10: hydrogenobyrinic acid a,c-diamide synthase (glutamine-hydrolyzing) (EC 6.3.5.9). Genes: cobB (HNR00_002082, A0A840ZK56)
  hydrogenobyrinate + 2 L-glutamine + 2 ATP + 2 H2O = hydrogenobyrinate a,c-diamide + 2 L-glutamate + 2 ADP + 2 phosphate + 2 H(+) [RHEA:12544]

Sub-pathway: adenosylcobalamin from cob(II)yrinate a,c-diamide
Step 2 of 7: corrinoid adenosyltransferase (EC 2.5.1.17). Genes: HNR00_000685 (A0A840ZE96), HNR00_000584 (A0A840ZFD0)
  2 cob(II)alamin + reduced [electron-transfer flavoprotein] + 2 ATP = 2 adenosylcob(III)alamin + 2 triphosphate + oxidized [electron-transfer flavoprotein] + 3 H(+) [RHEA:28671]
  2 cob(II)yrinate a,c diamide + reduced [electron-transfer flavoprotein] + 2 ATP = 2 adenosylcob(III)yrinate a,c-diamide + 2 triphosphate + oxidized [electron-transfer flavoprotein] + 3 H(+) [RHEA:11528]
Step 5 of 7: adenosylcobinamide-phosphate guanylyltransferase (EC 2.7.7.62); adenosylcobinamide kinase (EC 2.7.1.156). Genes: HNR00_000686 (A0A840ZFC4)
  adenosylcob(III)inamide phosphate + GTP + H(+) = adenosylcob(III)inamide-GDP + diphosphate [RHEA:22712]
  adenosylcob(III)inamide + ATP = adenosylcob(III)inamide phosphate + ADP + H(+) [RHEA:15769]
  adenosylcob(III)inamide + GTP = adenosylcob(III)inamide phosphate + GDP + H(+) [RHEA:15765]
Step 7 of 7: adenosylcobinamide-GDP ribazoletransferase (EC 2.7.8.26). Genes: cobS (HNR00_002870, A0A840ZJ97)
  alpha-ribazole 5'-phosphate + adenosylcob(III)inamide-GDP = adenosylcob(III)alamin 5'-phosphate + GMP + H(+) [RHEA:23560]
  alpha-ribazole + adenosylcob(III)inamide-GDP = adenosylcob(III)alamin + GMP + H(+) [RHEA:16049]

Not placed at a step:
Member: threonine-phosphate decarboxylase (EC 4.1.1.81). Genes: HNR00_000269 (A0A840ZE69)
  O-phospho-L-threonine + H(+) = (R)-1-aminopropan-2-yl phosphate + CO2 [RHEA:11492]
Other members. Genes: HNR00_000695 (A0A840ZEA6), cobD (HNR00_000270, A0A840ZEW9), HNR00_000256 (A0A840ZEY5), cobQ (HNR00_000272, A0A840ZF85), HNR00_000696 (A0A840ZFD4), HNR00_000694 (A0A840ZFP0), HNR00_002083 (A0A840ZH85), HNR00_002085 (A0A840ZJP1)
